Protein lipoylation via endogenous pathway in Podarcis muralis

Class: Protein modification. Proteins placed by automatic annotation (unreviewed entries).

Sub-pathway: protein N(6)-(lipoyl)lysine from octanoyl-[acyl-carrier-protein]
Step 1 of 2: lipoyl(octanoyl) transferase (EC 2.3.1.181). Genes: LIPT2 (A0A670HRU9)
  octanoyl-[ACP] + L-lysyl-[protein] = N(6)-octanoyl-L-lysyl-[protein] + holo-[ACP] + H(+) [RHEA:17665]
Step 2 of 2: lipoyl synthase (EC 2.8.1.8). Genes: LIAS (A0A670JBJ8)
  [[Fe-S] cluster scaffold protein carrying a second [4Fe-4S](2+) cluster] + N(6)-octanoyl-L-lysyl-[protein] + 2 oxidized [2Fe-2S]-[ferredoxin] + 2 S-adenosyl-L-methionine + 4 H(+) = [[Fe-S] cluster scaffold protein] + N(6)-[(R)-dihydrolipoyl]-L-lysyl-[protein] + 4 Fe(3+) + 2 hydrogen sulfide + 2 5'-deoxyadenosine + 2 L-methionine + 2 reduced [2Fe-2S]-[ferredoxin] [RHEA:16585]
